Glycerolipid metabolism in Haemonchus contortus
Subsystem of L2_c (haecon-GEM), a genome-scale metabolic model of Haemonchus contortus. It holds 4 reactions and 7 genes.

1. ATP:acylglycerol 3-phosphotransferase (MAR00675), EC 2.7.1.94
   1-acylglycerol-LD-PE pool + ATP -> ADP + H+ + 1-acylglycerol-3P pool  (cytosol)
   Genes: V3C99_013263

2. acyl-CoA:1-acyl-sn-glycerol-3-phosphate 2-O-acyltransferase (MAR00588), EC 2.3.1.51
   1-acylglycerol-3P pool + acyl-CoA pool -> CoA + phosphatidate-LD-TAG pool  (cytosol)
   Genes: V3C99_003853 or V3C99_015392 or V3C99_017043 or V3C99_018559

3. CDPethanolamine:1-alkyl-2-acylglycerol ethanolaminephosphotransferase (MAR07599), EC 2.7.8.1
   1-alkyl-2-acylglycerol + CDP-ethanolamine -> 1-alkyl-2-acylglycerophosphoethanolamine + CMP + H+  (cytosol)
   Genes: V3C99_003914 or V3C99_017086

4. MAR00453
   H+ + NADPH + MAM01981c <-> NADP+ + MAM01983c  (cytosol)

Genes: V3C99_003853, V3C99_015392, V3C99_017043, V3C99_018559, V3C99_013263, V3C99_003914, V3C99_017086